A KEGG organism pathway
Organism: Melitaea cinxia (Glanville fritillary) (Eukaryotes > Animals > Insects > Lepidoptera)
Projected from a reference pathway through KEGG orthologs, so not all of it need apply to this organism.

[Interactions and regulation (reference wiring, genes placed by orthology)]
* Key: -> activation, -| inhibition, => induced expression, =| repressed expression, --- binding, -+- dissociation, ..> indirect effect, -/- lost interaction, ... state change.
* Rab5 --- Pi3K59F

[Genes]
* Syx7 (123668701): syntaxin-7 [K08488]
* 123656991: actin-5C [K05692]
* 123657320: actin, cytoplasmic A3a [K05692]
* A1 (123664493): actin, muscle [K05692]
* shi (123665572): dynamin isoform X1 [K01528; EC 3.6.5.5]
* Syx18 (123658848): syntaxin-18 [K08492]
* Sec22 (123666592): vesicle-trafficking protein SEC22b-B [K08517]
* Pi3K92E (123653696): phosphatidylinositol 4,5-bisphosphate 3-kinase catalytic subunit delta isoform [K00922; EC 2.7.1.153]
* Pi3K21B (123655842): phosphatidylinositol 3-kinase regulatory subunit gamma [K02649]
* Gapvd1 (123666270): receptor-mediated endocytosis protein 6 homolog [K27566]
* Rabex-5 (123653761): rab5 GDP/GTP exchange factor [K20131]
* Rab5 (123669289): ras-related protein Rab-5B [K07888]
* Pi3K59F (123658950): phosphatidylinositol 3-kinase catalytic subunit type 3 [K00914; EC 2.7.1.137]
* Hrs (123656871): hepatocyte growth factor-regulated tyrosine kinase substrate [K12182]
* 123661277: V-type proton ATPase catalytic subunit [K02145; EC 7.1.2.2]
* Vha55 (123665228): V-type proton ATPase subunit [K02147]
* Vha44 (123664495): V-type proton ATPase subunit [K02148]

Name of this pathway: Phagosome - Melitaea cinxia (Glanville fritillary)
KEGG pathway mcix04145
Class: Cellular Processes > Transport and catabolism

Phagocytosis is the process of taking in relatively large particles by a cell, and is a central mechanism in the tissue remodeling, inflammation, and defense against infectious agents. A phagosome is formed when the specific receptors on the phagocyte surface recognize ligands on the particle surface. After formation, nascent phagosomes progressively acquire digestive characteristics. This maturation of phagosomes involves regulated interaction with the other membrane organelles, including recycling endosomes, late endosomes and lysosomes. The fusion of phagosomes and lysosomes releases toxic products that kill most bacteria and degrade them into fragments. However, some bacteria have strategies to escape the bactericidal mechanisms associated with phagocytosis and survive within host phagocytes.
